One subsystem of AGORA2 Bacteroides clarus ERR2221286, a genome-scale metabolic model of Bacteroides clarus ERR2221286, version 2.01: 5 reactions and 14 genes.

1. b-galactosidase, EC 3.2.1.23
   H2O + Lactose -> D-Galactose + D-glucose  (cytosol)
   Genes: ERR2221286.contigs.RAST.CDS.1353 or ERR2221286.contigs.RAST.CDS.184 or ERR2221286.contigs.RAST.CDS.2661 or ERR2221286.contigs.RAST.CDS.2798 or ERR2221286.contigs.RAST.CDS.1286 or ERR2221286.contigs.RAST.CDS.2593 or ERR2221286.contigs.RAST.CDS.181 or ERR2221286.contigs.RAST.CDS.1282 or ERR2221286.contigs.RAST.CDS.3124 or ERR2221286.contigs.RAST.CDS.237 or ERR2221286.contigs.RAST.CDS.2768 or ERR2221286.contigs.RAST.CDS.3116
   MetaNetX MNXR93705

2. Galactokinase, EC 2.7.1.6
   ATP + D-Galactose -> ADP + D-galactopyranose 1-phosphate + H+  (cytosol)
   Genes: ERR2221286.contigs.RAST.CDS.1575
   MetaNetX MNXR32659

3. UDPglucose-Hexose-1-Phosphate Uridylyltransferase, EC 2.7.7.12
   D-galactopyranose 1-phosphate + UDPglucose <-> D-Glucose 1-phosphate + UDP-D-galactose(2-)  (cytosol)
   KEGG R00955; MetaNetX MNXR105090

4. UTP-Glucose-1-Phosphate Uridylyltransferase, EC 2.7.7.9
   D-Glucose 1-phosphate + H+ + UTP <-> Diphosphate + UDPglucose  (cytosol)
   MetaNetX MNXR69105

5. UDPglucose 4-Epimerase, EC 5.1.3.2
   UDPglucose <-> UDP-D-galactose(2-)  (cytosol)
   Genes: ERR2221286.contigs.RAST.CDS.2241
   KEGG R00291; MetaNetX MNXR105057

Genes: ERR2221286.contigs.RAST.CDS.1575, ERR2221286.contigs.RAST.CDS.1353, ERR2221286.contigs.RAST.CDS.184, ERR2221286.contigs.RAST.CDS.2661, ERR2221286.contigs.RAST.CDS.2798, ERR2221286.contigs.RAST.CDS.1286, ERR2221286.contigs.RAST.CDS.2593, ERR2221286.contigs.RAST.CDS.181, ERR2221286.contigs.RAST.CDS.1282, ERR2221286.contigs.RAST.CDS.3124, ERR2221286.contigs.RAST.CDS.237, ERR2221286.contigs.RAST.CDS.2768, ERR2221286.contigs.RAST.CDS.3116, ERR2221286.contigs.RAST.CDS.2241

Subsystem: Galactose metabolism